One subsystem of Gut microbiome atlas model msp_1284, a genome-scale metabolic model of unclassified Bacteroides (metagenomic species pangenome msp_1284): 3 reactions.
The model file names no subsystems; reactions are grouped by the subsystem or pathway that their identifiers have in BiGG, VMH, KEGG or MetaCyc, so a group may be only a fragment of its pathway.

- GDP-mannose => H2O + GDP-4-dehydro-D-rhamnose in the cytosol. GDPmannose 4,6-hydro-lyase (EC 4.2.1.47), no gene assigned.
- L-Rhamnulose 1-phosphate <=> Glycerone-phosphate + L-Lactaldehyde in the cytosol. L-Rhamnulose-1-phosphate lactaldehyde-lyase (EC 4.1.2.19), no gene assigned.
- H+ + D-Mannose + Protein N-pros-phosphohistidine => D-mannose-6-phosphate + Protein histidine in the cytosol. Protein-N(pai)-phosphohistidine:sugar N(pai)-phosphotransferase (EC 2.7.1.69), no gene assigned.

Subsystem: Fructose and mannose metabolism